Riboflavin biosynthesis in Sulfurimonas sediminis

Class: Cofactor biosynthesis. Proteins placed by automatic annotation (unreviewed entries).

Sub-pathway: 2-hydroxy-3-oxobutyl phosphate from D-ribulose 5-phosphate
Step 1 of 1: 3,4-dihydroxy-2-butanone-4-phosphate synthase (EC 4.1.99.12). Genes: ribB (FJR45_07170, A0A7M1B4W7)
  D-ribulose 5-phosphate = (2S)-2-hydroxy-3-oxobutyl phosphate + formate + H(+) [RHEA:18457]

Sub-pathway: 5-amino-6-(D-ribitylamino)uracil from GTP
Step 1 of 4: GTP cyclohydrolase II (EC 3.5.4.25). Genes: ribA (FJR45_02110, A0A7M1B257)
  GTP + 4 H2O = 2,5-diamino-6-hydroxy-4-(5-phosphoribosylamino)-pyrimidine + formate + 2 phosphate + 3 H(+) [RHEA:23704]

Sub-pathway: riboflavin from 2-hydroxy-3-oxobutyl phosphate and 5-amino-6-(D-ribitylamino)uracil
Step 1 of 2: 6,7-dimethyl-8-ribityllumazine synthase (EC 2.5.1.78). Genes: ribH (FJR45_02195, A0A7M1AZF0)
  (2S)-2-hydroxy-3-oxobutyl phosphate + 5-amino-6-(D-ribitylamino)uracil = 6,7-dimethyl-8-(1-D-ribityl)lumazine + phosphate + 2 H2O + H(+) [RHEA:26152]

Not placed at a step:
Other members. Genes: ribD (FJR45_03920, A0A7M1B0B9)
